One subsystem of Gut microbiome atlas model msp_1284, a genome-scale metabolic model of unclassified Bacteroides (metagenomic species pangenome msp_1284): 10 reactions.
The model file names no subsystems; reactions are grouped by the subsystem or pathway that their identifiers have in BiGG, VMH, KEGG or MetaCyc, so a group may be only a fragment of its pathway.

- H2O + Acetyl-CoA + 2-Oxoglutarate -> CoA + H+ + Homocitrate in the cytosol. 2-Hydroxybutane-1,2,4-tricarboxylate 2-oxoglutarate-lyase (EC 2.3.3.14, 4.1.3.21), no gene assigned.
- H2O + N-acetyl-LL-2,6-diaminopimelate -> Acetate + LL-2,6-Diaminopimelate in the cytosol. N6-Acetyl-LL-2,6-diaminoheptanedioate amidohydrolase (EC 3.5.1.47), no gene assigned.
- LL-2,6-Diaminopimelate <-> meso-2,6-Diaminopimelate in the cytosol. LL-2,6-Diaminoheptanedioate 2-epimerase (EC 5.1.1.7), no gene assigned.
- H2O + NADP + meso-2,6-Diaminopimelate <-> NADPH + NH3 + H+ + L-2-Amino-6-oxopimelate in the cytosol. meso-2,6-diaminoheptanedioate:NADP+ oxidoreductase (deaminating) (EC 1.4.1.16), no gene assigned.
- ATP + meso-2,6-Diaminopimelate + UDP-N-acetylmuramoyl-L-alanyl-D-glutamate -> ADP + Phosphate + H+ + UDP-N-acetylmuramoyl-L-alanyl-D-gamma-glutamyl-meso-2-6-diaminopimelate in the cytosol. UDP-N-acetylmuramoyl-L-alanyl-D-glutamate:meso-2,6- (EC 6.3.2.13), no gene assigned.
- ATP + Ala-Ala + UDP-N-acetylmuramoyl-L-alanyl-D-gamma-glutamyl-meso-2-6-diaminopimelate -> ADP + Phosphate + H+ + UDP-N-acetylmuramoyl-L-alanyl-D-glutamyl-6-carboxy-L-lysyl-D-alanyl- D-alanine in the cytosol. UDP-N-acetylmuramoyl-L-alanyl-D-glutamyl-meso-2,6- (EC 6.3.2.10, 6.3.2.15), no gene assigned.
- NAD + tetrahydrodipicolinate <-> NADH + H+ + Dihydrodipicolinate in the cytosol. 2,3,4,5-Tetrahydrodipicolinate:NAD+ oxidoreductase (EC 1.3.1.26), no gene assigned.
- NADP + tetrahydrodipicolinate <-> NADPH + H+ + Dihydrodipicolinate in the cytosol. 2,3,4,5-Tetrahydrodipicolinate:NADP+ oxidoreductase (EC 1.3.1.26), no gene assigned.
- H2O + Acetyl-CoA + tetrahydrodipicolinate <-> CoA + L-2-Acetamido-6-oxopimelate in the cytosol. Acetyl-CoA:L-2,3,4,5-tetrahydrodipicolinate N2-acetyltransferase (EC 2.3.1.89), no gene assigned.
- 2-Oxoglutarate + N-acetyl-LL-2,6-diaminopimelate <-> L-Glutamate + L-2-Acetamido-6-oxopimelate in the cytosol. Acetyl-L,L-diaminopimelate aminotransferase (EC 2.6.1.-), no gene assigned.

Subsystem: Lysine biosynthesis